Pathway: Propanoate metabolism - Pantoea vagans C9-1
KEGG pathway pva00640
Organism: Pantoea vagans C9-1 (Prokaryotes > Bacteria > Enterobacteria > Pantoea)
Derived from the reference map by orthology, which does not show that the pathway is active here.
Class: Metabolism > Carbohydrate metabolism

[Reactions]
Propenoyl-CoA <=> 3-Hydroxypropionyl-CoA. 3-Hydroxypropionyl-CoA <=> Propenoyl-CoA + H2O (R03045, EC 4.2.1.17). Catalysed by 3-hydroxyacyl-CoA dehydrogenase / enoyl-CoA hydratase / 3-hydroxybutyryl-CoA epimerase: fadJ (Pvag_2148); 3-hydroxyacyl-CoA dehydrogenase / enoyl-CoA hydratase / 3-hydroxybutyryl-CoA epimerase / enoyl-CoA isomerase: fadB (Pvag_3442).
3-Oxopropanoate => Acetyl-CoA. 3-Oxopropanoate + CoA + NAD+ <=> Acetyl-CoA + CO2 + NADH + H+ (R00705, EC 1.2.1.18, 1.2.1.27). Catalysed by malonate-semialdehyde dehydrogenase (acetylating) / methylmalonate-semialdehyde dehydrogenase: mmsA (Pvag_3028).
3-Oxopropanoate => Acetyl-CoA. 3-Oxopropanoate + CoA + NADP+ <=> Acetyl-CoA + CO2 + NADPH + H+ (R00706, EC 1.2.1.18). Catalysed by malonate-semialdehyde dehydrogenase (acetylating) / methylmalonate-semialdehyde dehydrogenase: mmsA.
(Z)-But-2-ene-1,2,3-tricarboxylate <=> (2S,3R)-3-Hydroxybutane-1,2,3-tricarboxylate. (2S,3R)-3-Hydroxybutane-1,2,3-tricarboxylate <=> (Z)-But-2-ene-1,2,3-tricarboxylate + H2O (R04425, EC 4.2.1.99). Catalysed by aconitate hydratase 2 / 2-methylisocitrate dehydratase: acnB (Pvag_0154); aconitate hydratase A / 2-methylisocitrate dehydratase: acnA (Pvag_1492).
(2S,3R)-3-Hydroxybutane-1,2,3-tricarboxylate <=> Succinate. (2S,3R)-3-Hydroxybutane-1,2,3-tricarboxylate <=> Pyruvate + Succinate (R00409, EC 4.1.3.30). Catalysed by isocitrate/methylisocitrate lyase: aceA (Pvag_3489).
Propanoyl-CoA <=> Propionyladenylate. Propionyladenylate + CoA <=> AMP + Propanoyl-CoA (R00926, EC 6.2.1.1). Catalysed by acetyl-CoA synthetase: acs (Pvag_3549).
Propionyladenylate <=> Propanoate. ATP + Propanoate <=> Diphosphate + Propionyladenylate (R01354, EC 6.2.1.1). Catalysed by acetyl-CoA synthetase: acs.
Propanoyl phosphate <=> Propanoyl-CoA. Propanoyl-CoA + Orthophosphate <=> Propanoyl phosphate + CoA (R00921, EC 2.3.1.8). Catalysed by phosphate acetyltransferase: pta (Pvag_2114).
2-Oxobutanoate <=> Propanoyl-CoA. 2-Oxobutanoate + CoA <=> Propanoyl-CoA + Formate (R06987, EC 2.3.1.54). Catalysed by formate C-acetyltransferase: pflB (Pvag_0731).
Enzyme N6-(dihydrolipoyl)lysine => Enzyme N6-(lipoyl)lysine. Enzyme N6-(dihydrolipoyl)lysine + NAD+ <=> Enzyme N6-(lipoyl)lysine + NADH + H+ (R07618, EC 1.8.1.4). Catalysed by dihydrolipoyl dehydrogenase: lpdA (Pvag_0149).
Propanoate <=> Propanoyl phosphate. ATP + Propanoate <=> ADP + Propanoyl phosphate (R01353, EC 2.7.2.1). Catalysed by acetate kinase: ackA (Pvag_2113).
Propenoyl-CoA => Propanoyl-CoA. Propanoyl-CoA + NADP+ <=> Propenoyl-CoA + NADPH + H+ (R00919, EC 1.3.1.-). Catalysed by acrylyl-CoA reductase (NADPH): yhdH (Pvag_2578).
beta-Alanine <=> 3-Oxopropanoate. beta-Alanine + 2-Oxoglutarate <=> 3-Oxopropanoate + L-Glutamate (R00908, EC 2.6.1.19). Catalysed by 4-aminobutyrate aminotransferase: gabT (Pvag_pPag30456); 4-aminobutyrate aminotransferase / (S)-3-amino-2-methylpropionate transaminase / 5-aminovalerate transaminase: gabT (Pvag_1877).
Acetyl-CoA => Malonyl-CoA. ATP + Acetyl-CoA + HCO3- <=> ADP + Orthophosphate + Malonyl-CoA (R00742, EC 6.4.1.2). Catalysed by acetyl-CoA carboxylase, biotin carboxylase subunit: accC (Pvag_2831); acetyl-CoA carboxylase carboxyl transferase subunit alpha: accA (Pvag_0218); acetyl-CoA carboxylase carboxyl transferase subunit beta: accD (Pvag_2126); acetyl-CoA carboxylase biotin carboxyl carrier protein: accB (Pvag_2830).
(S)-Methylmalonate semialdehyde => Propanoyl-CoA. (S)-Methylmalonate semialdehyde + CoA + NAD+ <=> Propanoyl-CoA + CO2 + NADH + H+ (R00935, EC 1.2.1.27). Catalysed by malonate-semialdehyde dehydrogenase (acetylating) / methylmalonate-semialdehyde dehydrogenase: mmsA.
Succinate <=> Succinyl-CoA. ATP + Succinate + CoA <=> ADP + Orthophosphate + Succinyl-CoA (R00405, EC 6.2.1.5). Catalysed by succinyl-CoA synthetase alpha subunit: sucD (Pvag_0551); succinyl-CoA synthetase beta subunit: sucC (Pvag_0550).
Glycerone phosphate => Methylglyoxal. Glycerone phosphate <=> Methylglyoxal + Orthophosphate (R01016, EC 4.2.3.3). Catalysed by methylglyoxal synthase: mgsA (Pvag_0785).
Hydroxyacetone => Propane-1,2-diol. Propane-1,2-diol + NAD+ <=> Hydroxyacetone + NADH + H+ (R10717, EC 1.1.1.6). Catalysed by glycerol dehydrogenase: glda1 (Pvag_1678).
Propane-1,2-diol <=> (S)-Lactaldehyde. Propane-1,2-diol + NAD+ <=> (S)-Lactaldehyde + NADH + H+ (R02257, EC 1.1.1.77). Catalysed by lactaldehyde reductase: fucO (Pvag_pPag30186).
(S)-Lactaldehyde <=> Methylglyoxal. (S)-Lactaldehyde + NAD+ <=> Methylglyoxal + NADH + H+ (R10715, EC 1.1.1.6). Catalysed by glycerol dehydrogenase: glda1.

[Compounds on the reference map, across all species]
Acetyl-CoA; Oxaloacetate; Succinate; Thiamin diphosphate; Malonyl-CoA; Succinyl-CoA; beta-Alanine; Propanoyl-CoA; 2-Oxobutanoate; Glycerone phosphate; Propanoate; (S)-Lactate; 3-Oxopropanoate; (S)-Lactaldehyde; Propanal; Acrylic acid; Methylglyoxal; Propane-1,2-diol; (S)-Methylmalonyl-CoA; Propynoate; Lactoyl-CoA; Propenoyl-CoA; 3-Hydroxypropanoate; (R)-Methylmalonyl-CoA; Methylmalonate; 2-Methylcitrate; beta-Alanyl-CoA; Propanoyl phosphate; (Z)-But-2-ene-1,2,3-tricarboxylate; (2S,3R)-3-Hydroxybutane-1,2,3-tricarboxylate; Hydroxyacetone; 3-Hydroxypropionyl-CoA; Propane-1-ol; Propionyladenylate; 2-Hydroxybutanoic acid; 3-Oxopropionyl-CoA; (S)-Methylmalonate semialdehyde; Enzyme N6-(lipoyl)lysine; Enzyme N6-(dihydrolipoyl)lysine; 2-(alpha-Hydroxypropyl)thiamine diphosphate; Enzyme N6-(S-propyldihydrolipoyl)lysine; 2-Methyl-trans-aconitate

[Related pathways]
Glycolysis / Gluconeogenesis; Citrate cycle (TCA cycle); Glycine, serine and threonine metabolism; Cysteine and methionine metabolism; Valine, leucine and isoleucine degradation; beta-Alanine metabolism; Pyruvate metabolism; C5-Branched dibasic acid metabolism; Pantothenate and CoA biosynthesis
